Ergothioneine biosynthesis in Streptomyces chartreusis NRRL 3882

Class: Amino-acid biosynthesis. Proteins placed by automatic annotation (unreviewed entries).

Member: glutamate--cysteine ligase (EC 6.3.2.2). Genes: gshA (SCNRRL3882_0806, A0A2N9B1Y4)
  L-cysteine + L-glutamate + ATP = gamma-L-glutamyl-L-cysteine + ADP + phosphate + H(+) [RHEA:13285]
Member: L-histidine N(alpha)-methyltransferase (EC 2.1.1.44). Genes: egtD (SCNRRL3882_0809, A0A2N9B1X9)
  L-histidine + 3 S-adenosyl-L-methionine = hercynine + 3 S-adenosyl-L-homocysteine + 3 H(+) [RHEA:38471]
Member: gamma-glutamyl hercynylcysteine S-oxide synthase (EC 1.14.99.50). Genes: egtB (SCNRRL3882_0807, A0A2N9B1Z8)
  gamma-L-glutamyl-L-cysteine + hercynine + O2 = gamma-L-glutamyl-hercynylcysteine S-oxide + H2O [RHEA:42672]
Member: gamma-glutamyl hercynylcysteine S-oxide hydrolase (EC 3.5.1.118). Genes: egtC_1 (SCNRRL3882_0808, A0A2N9B1Y0)
  gamma-L-glutamyl-hercynylcysteine S-oxide + H2O = S-(hercyn-2-yl)-L-cysteine S-oxide + L-glutamate [RHEA:42684]
